Pathway: beta-Lactam resistance - Corynebacterium belfantii
KEGG pathway cbel01501
Organism: Corynebacterium belfantii (Prokaryotes > Bacteria > Actinomycetota > Corynebacterium)
Derived from the reference map by orthology, which does not show that the pathway is active here.
Class: Human Diseases > Drug resistance: antimicrobial

Interactions and regulation (reference wiring, genes placed by orthology)
  beta-Lactam antibiotics inhibits ABMV07_08980 [ftsI].
  beta-Lactam antibiotics indirectly activates ABMV07_05250 [oppA] group (ABMV07_05250 [oppA], ABMV07_05255 [oppB], ABMV07_05260 [oppC], ABMV07_05265 [oppF]).
  ABMV07_05250 [oppA] group indirectly activates ABMV07_12590 [nagZ].

Genes
  ABMV07_12590: glycoside hydrolase family 3 N-terminal domain-containing protein [K01207; EC 3.2.1.52]
  ABMV07_05250: ABC transporter substrate-binding protein [K15580]
  ABMV07_05255: ABC transporter permease [K15581]
  ABMV07_05260: ABC transporter permease [K15582]
  ABMV07_05265: ABC transporter ATP-binding protein [K10823]
  ABMV07_08980: penicillin-binding protein 2 [K03587; EC 3.4.16.4]
